A KEGG organism pathway
Organism: Poseidonibacter parvus (Prokaryotes > Bacteria > Campylobacterota > Poseidonibacter)
Projected from a reference pathway through KEGG orthologs, so not all of it need apply to this organism.

Reactions:
2,4-Diamino-6-nitrotoluene <=> 2,4-Diamino-6-hydroxylaminotoluene (R08034, EC 1.12.99.6, 1.2.7.1). Catalysed by pyruvate ferredoxin oxidoreductase alpha subunit: LPB137_01015; pyruvate ferredoxin oxidoreductase beta subunit: LPB137_01010; pyruvate ferredoxin oxidoreductase delta subunit: porD (LPB137_01020); uptake hydrogenase small subunit: LPB137_07820.

The pathway described above: Nitrotoluene degradation - Poseidonibacter parvus
KEGG pathway alp00633
Class: Metabolism > Xenobiotics biodegradation and metabolism
